Pathway: Fatty acid biosynthesis - Streptomyces inhibens
KEGG pathway sine00061
Organism: Streptomyces inhibens (Prokaryotes > Bacteria > Actinomycetota > Streptomyces)
The steps and any description are KEGG's general ones. This genome's genes are matched to them by orthology.
Class: Metabolism > Lipid metabolism

Fatty acid biosynthesis, initiation (module M00082, partly present):
1. Acetyl-CoA <=> Malonyl-CoA. ATP + Acetyl-CoA + HCO3- <=> ADP + Orthophosphate + Malonyl-CoA (R00742, EC 6.4.1.2). Catalysed by acetyl-CoA/propionyl-CoA/long-chain acyl-CoA carboxylase, biotin carboxylase, biotin carboxyl carrier protein: KI385_28490.
2. Malonyl-CoA => Malonyl-[acyl-carrier protein]. Malonyl-CoA + Acyl-carrier protein <=> CoA + Malonyl-[acyl-carrier protein] (R01626, EC 2.3.1.39). Catalysed by [acyl-carrier-protein] S-malonyltransferase: KI385_15150.
3. From the substrate of step 1: Acetyl-CoA => Acetyl-[acyl-carrier protein]. Reaction R01624. No gene is listed for this step.
4. Acetyl-[acyl-carrier protein] + Malonyl-[acyl-carrier protein] => Acetoacetyl-[acp]. Acetyl-[acyl-carrier protein] + Malonyl-[acyl-carrier protein] <=> Acetoacetyl-[acp] + CO2 + Acyl-carrier protein (R04355, EC 2.3.1.179). Catalysed by 3-oxoacyl-[acyl-carrier-protein] synthase II: KI385_15165, KI385_22505, KI385_26265, KI385_26275.
* Alternative to steps 3-4: Acetyl-CoA + Malonyl-[acyl-carrier protein] => Acetoacetyl-[acp]. Acetyl-CoA + Malonyl-[acyl-carrier protein] <=> Acetoacetyl-[acp] + CoA + CO2 (R10707, EC 2.3.1.180). Catalysed by 3-oxoacyl-[acyl-carrier-protein] synthase III: KI385_11010, KI385_15155, KI385_30010, KI385_33385.

Further reactions:
* Acetoacetyl-[acp] <=> (3R)-3-Hydroxybutanoyl-[acyl-carrier protein]. (3R)-3-Hydroxybutanoyl-[acyl-carrier protein] + NADP+ <=> Acetoacetyl-[acp] + NADPH + H+ (R04533, EC 1.1.1.100). Catalysed by 3-oxoacyl-[acyl-carrier protein] reductase: KI385_04700, fabG (KI385_06605), KI385_10435, fabG (KI385_11670), KI385_11800, KI385_12275, KI385_26290, KI385_29920, KI385_32395, KI385_33330, KI385_34350, KI385_35145, KI385_35630, KI385_39605, KI385_40055.
* Butyryl-[acp] + Malonyl-[acyl-carrier protein] => 3-Oxohexanoyl-[acp]. Butyryl-[acp] + Malonyl-[acyl-carrier protein] <=> 3-Oxohexanoyl-[acp] + CO2 + Acyl-carrier protein (R04952, EC 2.3.1.179). Catalysed by 3-oxoacyl-[acyl-carrier-protein] synthase II: KI385_15165, KI385_22505, KI385_26265, KI385_26275.
* 3-Oxohexanoyl-[acp] <=> (3R)-3-Hydroxyhexanoyl-[acyl-carrier protein]. (3R)-3-Hydroxyhexanoyl-[acyl-carrier protein] + NADP+ <=> 3-Oxohexanoyl-[acp] + NADPH + H+ (R04953, EC 1.1.1.100). Catalysed by 3-oxoacyl-[acyl-carrier protein] reductase: KI385_04700, fabG, KI385_10435, KI385_11800, KI385_12275, KI385_26290, KI385_29920, KI385_32395, KI385_33330, KI385_34350, KI385_35145, KI385_35630, KI385_39605, KI385_40055.
* Hexanoyl-[acp] + Malonyl-[acyl-carrier protein] => 3-Oxooctanoyl-[acp]. Hexanoyl-[acp] + Malonyl-[acyl-carrier protein] <=> 3-Oxooctanoyl-[acp] + CO2 + Acyl-carrier protein (R04957, EC 2.3.1.179). Catalysed by 3-oxoacyl-[acyl-carrier-protein] synthase II: KI385_15165, KI385_22505, KI385_26265, KI385_26275.
* 3-Oxooctanoyl-[acp] <=> (3R)-3-Hydroxyoctanoyl-[acyl-carrier protein]. (3R)-3-Hydroxyoctanoyl-[acyl-carrier protein] + NADP+ <=> 3-Oxooctanoyl-[acp] + NADPH + H+ (R04536, EC 1.1.1.100). Catalysed by 3-oxoacyl-[acyl-carrier protein] reductase: KI385_04700, fabG, KI385_10435, KI385_11800, KI385_12275, KI385_26290, KI385_29920, KI385_32395, KI385_33330, KI385_34350, KI385_35145, KI385_35630, KI385_39605, KI385_40055.
* Octanoyl-[acp] + Malonyl-[acyl-carrier protein] => 3-Oxodecanoyl-[acp]. Octanoyl-[acp] + Malonyl-[acyl-carrier protein] <=> 3-Oxodecanoyl-[acp] + CO2 + Acyl-carrier protein (R04960, EC 2.3.1.179). Catalysed by 3-oxoacyl-[acyl-carrier-protein] synthase II: KI385_15165, KI385_22505, KI385_26265, KI385_26275.
* 3-Oxodecanoyl-[acp] <=> (3R)-3-Hydroxydecanoyl-[acyl-carrier protein]. (3R)-3-Hydroxydecanoyl-[acyl-carrier protein] + NADP+ <=> 3-Oxodecanoyl-[acp] + NADPH (R04534, EC 1.1.1.100). Catalysed by 3-oxoacyl-[acyl-carrier protein] reductase: KI385_04700, fabG, KI385_10435, KI385_11800, KI385_12275, KI385_26290, KI385_29920, KI385_32395, KI385_33330, KI385_34350, KI385_35145, KI385_35630, KI385_39605, KI385_40055.
* Decanoyl-[acp] + Malonyl-[acyl-carrier protein] => 3-Oxododecanoyl-[acp]. Decanoyl-[acp] + Malonyl-[acyl-carrier protein] <=> 3-Oxododecanoyl-[acp] + CO2 + Acyl-carrier protein (R04963, EC 2.3.1.179). Catalysed by 3-oxoacyl-[acyl-carrier-protein] synthase II: KI385_15165, KI385_22505, KI385_26265, KI385_26275.
* 3-Oxododecanoyl-[acp] <=> (3R)-3-Hydroxydodecanoyl-[acyl-carrier protein]. (3R)-3-Hydroxydodecanoyl-[acyl-carrier protein] + NADP+ <=> 3-Oxododecanoyl-[acp] + NADPH + H+ (R04964, EC 1.1.1.100). Catalysed by 3-oxoacyl-[acyl-carrier protein] reductase: KI385_04700, fabG, KI385_10435, KI385_11800, KI385_12275, KI385_26290, KI385_29920, KI385_32395, KI385_33330, KI385_34350, KI385_35145, KI385_35630, KI385_39605, KI385_40055.
* Dodecanoyl-[acyl-carrier protein] + Malonyl-[acyl-carrier protein] => 3-Oxotetradecanoyl-[acp]. Dodecanoyl-[acyl-carrier protein] + Malonyl-[acyl-carrier protein] <=> 3-Oxotetradecanoyl-[acp] + CO2 + Acyl-carrier protein (R04726, EC 2.3.1.179). Catalysed by 3-oxoacyl-[acyl-carrier-protein] synthase II: KI385_15165, KI385_22505, KI385_26265, KI385_26275.
* 3-Oxotetradecanoyl-[acp] <=> (3R)-3-Hydroxytetradecanoyl-[acyl-carrier protein]. (3R)-3-Hydroxytetradecanoyl-[acyl-carrier protein] + NADP+ <=> 3-Oxotetradecanoyl-[acp] + NADPH + H+ (R04566, EC 1.1.1.100). Catalysed by 3-oxoacyl-[acyl-carrier protein] reductase: KI385_04700, fabG, KI385_10435, KI385_11800, KI385_12275, KI385_26290, KI385_29920, KI385_32395, KI385_33330, KI385_34350, KI385_35145, KI385_35630, KI385_39605, KI385_40055.
* Tetradecanoyl-[acp] + Malonyl-[acyl-carrier protein] => 3-Oxohexadecanoyl-[acp]. Tetradecanoyl-[acp] + Malonyl-[acyl-carrier protein] <=> 3-Oxohexadecanoyl-[acp] + CO2 + Acyl-carrier protein (R04968, EC 2.3.1.179). Catalysed by 3-oxoacyl-[acyl-carrier-protein] synthase II: KI385_15165, KI385_22505, KI385_26265, KI385_26275.
* 3-Oxohexadecanoyl-[acp] <=> (3R)-3-Hydroxypalmitoyl-[acyl-carrier protein]. (3R)-3-Hydroxypalmitoyl-[acyl-carrier protein] + NADP+ <=> 3-Oxohexadecanoyl-[acp] + NADPH + H+ (R04543, EC 1.1.1.100). Catalysed by 3-oxoacyl-[acyl-carrier protein] reductase: KI385_04700, fabG, KI385_10435, KI385_11800, KI385_12275, KI385_26290, KI385_29920, KI385_32395, KI385_33330, KI385_34350, KI385_35145, KI385_35630, KI385_39605, KI385_40055.
* Hexadecanoic acid => Palmitoyl-CoA. ATP + Hexadecanoic acid + CoA <=> AMP + Palmitoyl-CoA + Diphosphate (R01280, EC 6.2.1.3). Catalysed by long-chain-fatty-acid---CoA ligase: KI385_07715, KI385_07785, KI385_10725, KI385_13290, KI385_16145, KI385_17615, KI385_21030, KI385_25235, KI385_34865, KI385_36155, KI385_37230, KI385_38425, KI385_43235.
* Acyl-[acyl-carrier protein] + Malonyl-[acyl-carrier protein] => 3-Oxoacyl-[acyl-carrier protein]. Acyl-[acyl-carrier protein] + Malonyl-[acyl-carrier protein] <=> 3-Oxoacyl-[acyl-carrier protein] + CO2 + Acyl-carrier protein (R02768, EC 2.3.1.179). Catalysed by 3-oxoacyl-[acyl-carrier-protein] synthase II: KI385_15165, KI385_22505, KI385_26265, KI385_26275.
* 3-Oxoacyl-[acyl-carrier protein] <=> (3R)-3-Hydroxyacyl-[acyl-carrier protein]. (3R)-3-Hydroxyacyl-[acyl-carrier protein] + NADP+ <=> 3-Oxoacyl-[acyl-carrier protein] + NADPH + H+ (R02767, EC 1.1.1.100). Catalysed by 3-oxoacyl-[acyl-carrier protein] reductase: KI385_04700, fabG, KI385_10435, KI385_11800, KI385_12275, KI385_26290, KI385_29920, KI385_32395, KI385_33330, KI385_34350, KI385_35145, KI385_35630, KI385_39605, KI385_40055.
* Hexadecanoyl-[acp] + Malonyl-[acyl-carrier protein] => 3-Oxostearoyl-[acp]. Hexadecanoyl-[acp] + Malonyl-[acyl-carrier protein] <=> 3-Oxostearoyl-[acp] + Acyl-carrier protein + CO2 (R07762, EC 2.3.1.179). Catalysed by 3-oxoacyl-[acyl-carrier-protein] synthase II: KI385_15165, KI385_22505, KI385_26265, KI385_26275.
* 3-Oxostearoyl-[acp] <=> (3R)-3-Hydroxyoctadecanoyl-[acyl-carrier protein]. 3-Oxostearoyl-[acp] + NADPH + H+ <=> (3R)-3-Hydroxyoctadecanoyl-[acyl-carrier protein] + NADP+ (R07763, EC 1.1.1.100). Catalysed by 3-oxoacyl-[acyl-carrier protein] reductase: KI385_04700, fabG, KI385_10435, KI385_11800, KI385_12275, KI385_26290, KI385_29920, KI385_32395, KI385_33330, KI385_34350, KI385_35145, KI385_35630, KI385_39605, KI385_40055.
* Octadecanoyl-[acyl-carrier protein] => Oleoyl-[acyl-carrier protein]. Octadecanoyl-[acyl-carrier protein] + 2 Reduced ferredoxin + Oxygen + 2 H+ <=> Oleoyl-[acyl-carrier protein] + 2 Oxidized ferredoxin + 2 H2O (R03370, EC 1.14.19.2). Catalysed by acyl-[acyl-carrier protein] desaturase: KI385_16565.
* Hexadecanoyl-[acp] => Hexadecenoyl-[acyl-carrier protein]. Hexadecanoyl-[acp] + 2 Reduced ferredoxin + Oxygen + 2 H+ <=> Hexadecenoyl-[acyl-carrier protein] + 2 Oxidized ferredoxin + 2 H2O (R08161, EC 1.14.19.2). Catalysed by acyl-[acyl-carrier protein] desaturase: KI385_16565.
* Long-chain fatty acid => Long-chain acyl-CoA. ATP + Long-chain fatty acid + CoA <=> AMP + Diphosphate + Long-chain acyl-CoA (R00390, EC 6.2.1.3). Catalysed by long-chain-fatty-acid---CoA ligase: KI385_07715, KI385_07785, KI385_10725, KI385_13290, KI385_16145, KI385_17615, KI385_21030, KI385_25235, KI385_34865, KI385_36155, KI385_37230, KI385_38425, KI385_43235.

Other genes on the map:
* KI385_03230: acyl carrier protein [K02078]
* KI385_15160: acyl carrier protein [K02078]
* KI385_22550: acyl carrier protein [K02078]
* KI385_39180: acyl carrier protein [K02078]

Modules complete in this genome:
* beta-Oxidation, acyl-CoA synthesis (M00086)
